A KEGG organism pathway
Organism: Podarcis raffonei (Aeolian wall lizard) (Eukaryotes > Animals > Reptiles > Squamata)
Genes are placed on KEGG's reference pathway by orthology. The organism may not use every step.

Interactions and regulation (reference wiring, genes placed by orthology):
HGS binds TSG101.
PPIA binds TNPO3.
TNPO3 binds CPSF7/CPSF6.
CPSF7/CPSF6 binds TNPO3.
TNPO3 binds PPIA.
RAN binds XPO1.
AFF4 binds CDK9, CCNT1/CCNT2, ELL/ELL2 and MLLT3/MLLT1.
CDK9 phosphorylates NELFA/NELFB/NELFCD and SUPT4H1/SUPT5H.

Genes:
FURIN (128401479): furin [K01349; EC 3.4.21.75]
CDK9 (128406527): cyclin-dependent kinase 9 [K02211; EC 2.7.11.22, 2.7.11.23]
PPIA (128402893): peptidyl-prolyl cis-trans isomerase A [K03767; EC 5.2.1.8]
128424054: C-C chemokine receptor type 5-like [K04180]
128424183: C-C chemokine receptor type 5-like isoform X1 [K04180]
128424259: C-C chemokine receptor type 5-like [K04180]
128424325: C-C chemokine receptor type 5-like [K04180]
128424394: C-C chemokine receptor type 5-like [K04180]
128424398: C-C chemokine receptor type 5-like [K04180]
CXCR4 (128422097): C-X-C chemokine receptor type 4 [K04189]
CREBBP (128402022): E1A/CREB-binding protein [K04498; EC 2.3.1.48]
EP300 (128422574): E1A/CREB-binding protein [K04498; EC 2.3.1.48]
KAT2B (128398391): histone acetyltransferase [K06062; EC 2.3.1.48]
KAT2A (128399306): histone acetyltransferase [K06062; EC 2.3.1.48]
128405257: T-cell surface glycoprotein CD4-like isoform X1 [K06454]
RAN (128403863): GTP-binding nuclear protein Ran [K07936]
PIN1 (128403997): peptidyl-prolyl cis-trans isomerase NIMA-interacting 1 [K09578; EC 5.2.1.8]
MAP1A (128401237): microtubule-associated protein 1 [K10429]
MAP1S (128405631): microtubule-associated protein 1 [K10429]
MAP1B (128423692): microtubule-associated protein 1 [K10429]
SMARCB1 (128404424): SWI/SNF-related matrix-associated actin-dependent regulator of chromatin subfamily B member 1 [K11648]
128411829: E3 SUMO-protein ligase RanBP2 [K12172; EC 2.3.2.-]
HGS (128407364): hepatocyte growth factor-regulated tyrosine kinase substrate [K12182]
TSG101 (128416091): tumor susceptibility gene 101 protein isoform X1 [K12183]
CHMP4B (128416320): charged multivesicular body protein 4b [K12194]
CHMP6 (128407312): charged multivesicular body protein 6 [K12195]
VPS4B (128417855): vacuolar protein-sorting-associated protein 4 [K12196]
VPS4A (128419325): vacuolar protein-sorting-associated protein 4 [K12196]
PDCD6IP (128424256): programmed cell death 6-interacting protein isoform X1 [K12200]
XPO1 (128411388): exportin-1 [K14290]
NUP153 (128417761): nuclear pore complex protein Nup153 [K14296]
CPSF7 (128417870): cleavage and polyadenylation specificity factor subunit 6/7 [K14398]
CPSF6 (128422094): cleavage and polyadenylation specificity factor subunit 6/7 [K14398]
128413035: interferon-induced GTP-binding protein Mx2-like [K14754]
SUPT4H1 (128402817): transcription elongation factor SPT4 [K15171]
SUPT5H (128418186): transcription elongation factor SPT5 [K15172]
NELFA (128413609): negative elongation factor A [K15179]
NELFB (128406437): negative elongation factor B [K15180]
NELFCD (128416510): negative elongation factor C/D [K15181]
ELL (128405574): RNA polymerase II elongation factor ELL [K15183]
ELL2 (128423631): RNA polymerase II elongation factor ELL [K15183]
AFF4 (128407841): AF4/FMR2 family member 4 [K15185]
MLLT3 (128405302): YEATS domain-containing protein 1/3 [K15187]
MLLT1 (128405787): YEATS domain-containing protein 1/3 [K15187]
CCNT1 (128405180): cyclin T [K15188]
CCNT2 (128421946): cyclin T [K15188]
TNPO3 (128421662): transportin-3 [K15436]
128404908: protein bicaudal D [K18739]
BICD2 (128408302): protein bicaudal D [K18739]
BICD1 (128422242): protein bicaudal D [K18739]
SAMHD1 (128416299): deoxynucleoside triphosphate triphosphohydrolase SAMHD1 [K22544; EC 3.1.5.-]
128416300: deoxynucleoside triphosphate triphosphohydrolase SAMHD1 [K22544; EC 3.1.5.-]
PSIP1 (128405365): PC4 and SFRS1-interacting protein [K25057]
SERINC5 (128423087): serine incorporator 5 [K25655]
SERINC3 (128416409): serine incorporator 3 [K25661]
FEZ1 (128402591): fasciculation and elongation protein zeta-1 [K25663]
MDFIC (128422838): MyoD family inhibitor domain-containing protein [K27688]

The pathway described above: Viral life cycle - HIV-1 - Podarcis raffonei (Aeolian wall lizard)
KEGG pathway praf03250
Class: Genetic Information Processing > Information processing in viruses
